Organism: Candidatus Falkowbacteria bacterium, genome GCA_016699775.1 (Other_Bacteria); 8 of 12 orthologous groups of one pathway present.

- AtpA, FoF1-type ATP synthase, alpha subunit (COG0056; EC 7.1.2.2): IPN41_00995 (QQS60542.1, 508 aa)
  ATP + H2O + 4 H(+)(in) = ADP + phosphate + 5 H(+)(out)
- AtpD, FoF1-type ATP synthase, beta subunit (COG0055; EC 7.1.2.2): IPN41_01005 (QQS60544.1, 458 aa)
  ATP + H2O + 4 H(+)(in) = ADP + phosphate + 5 H(+)(out)
- AtpG, FoF1-type ATP synthase, gamma subunit (COG0224; EC 7.1.2.2): IPN41_01000 (QQS60543.1, 312 aa)
  ATP + H2O + 4 H(+)(in) = ADP + phosphate + 5 H(+)(out)
- AtpH, FoF1-type ATP synthase, delta subunit (COG0712; EC 7.1.2.2): IPN41_00990 (QQS60541.1, 133 aa)
  ATP + H2O + 4 H(+)(in) = ADP + phosphate + 5 H(+)(out)
- AtpC, FoF1-type ATP synthase, epsilon subunit (COG0355; EC 7.1.2.2): IPN41_01010 (QQS60545.1, 147 aa)
  ATP + H2O + 4 H(+)(in) = ADP + phosphate + 5 H(+)(out)
- AtpB, FoF1-type ATP synthase, membrane subunit a (COG0356; EC 7.1.2.2): IPN41_00975 (QQS60538.1, 299 aa)
  ATP + H2O + 4 H(+)(in) = ADP + phosphate + 5 H(+)(out)
- AtpF, FoF1-type ATP synthase, membrane subunit b or b' (COG0711; EC 7.1.2.2): IPN41_00985 (QQS60540.1, 165 aa)
  ATP + H2O + 4 H(+)(in) = ADP + phosphate + 5 H(+)(out)
- AtpE, FoF1-type ATP synthase, membrane subunit c/Archaeal/vacuolar-type H+-ATPase, subunit K (COG0636; EC 7.1.2.2): IPN41_00980 (QQS60539.1, 71 aa)
  ATP + H2O + 4 H(+)(in) = ADP + phosphate + 5 H(+)(out)
Not found in this genome: AtpI (COG3312), AtpZ (COG5336), Atp1 (COG5756), AtpR (COG5757)

Pathway or system: FoF1-type ATP synthase.
